Organism: Petunia axillaris
Source: MapMan bin assignment (PLAZA 5.0)

Genes assigned to this bin (1):
- Peaxi162Scf00003g04831

MapMan bin: Protein biosynthesis > organelle machinery > plastidial ribosome > large ribosomal subunit proteome > component psRPL4
Identifier: 17.7.2.1.4
Parent bin: Protein biosynthesis > organelle machinery > plastidial ribosome > large ribosomal subunit proteome
